# beta-Alanine metabolism - Clavibacter nebraskensis
KEGG pathway cmc00410
Organism: Clavibacter nebraskensis (Prokaryotes > Bacteria > Actinomycetota > Clavibacter)
Derived from the reference map by orthology, which does not show that the pathway is active here.
Class: Metabolism > Metabolism of other amino acids

Reactions
- Propanoyl-CoA <=> Propenoyl-CoA. Propanoyl-CoA + Oxygen <=> Propenoyl-CoA + Hydrogen peroxide (R12356, EC 1.3.3.6). Catalysed by acyl-CoA oxidase: CMN_00769.
- 3-Oxopropanoate => Acetyl-CoA. 3-Oxopropanoate + CoA + NAD+ <=> Acetyl-CoA + CO2 + NADH + H+ (R00705, EC 1.2.1.18, 1.2.1.27). Catalysed by malonate-semialdehyde dehydrogenase (acetylating) / methylmalonate-semialdehyde dehydrogenase: CMN_00731.
- 3-Oxopropanoate => Acetyl-CoA. 3-Oxopropanoate + CoA + NADP+ <=> Acetyl-CoA + CO2 + NADPH + H+ (R00706, EC 1.2.1.18). Catalysed by malonate-semialdehyde dehydrogenase (acetylating) / methylmalonate-semialdehyde dehydrogenase: CMN_00731.
- beta-Alanine <=> 3-Oxopropanoate. beta-Alanine + 2-Oxoglutarate <=> 3-Oxopropanoate + L-Glutamate (R00908, EC 2.6.1.19). Catalysed by 4-aminobutyrate aminotransferase / (S)-3-amino-2-methylpropionate transaminase / 5-aminovalerate transaminase: gabT (CMN_02130).
- beta-Alanine => Pantothenate. ATP + (R)-Pantoate + beta-Alanine <=> AMP + Diphosphate + Pantothenate (R02473, EC 6.3.2.1). Catalysed by pantoate--beta-alanine ligase: panC (CMN_00813).
- L-Aspartate => beta-Alanine. L-Aspartate <=> beta-Alanine + CO2 (R00489, EC 4.1.1.11). Catalysed by aspartate 1-decarboxylase: panD (CMN_00500).
- 3-Aminopropanal => beta-Alanine. 3-Aminopropanal + NAD+ + H2O <=> beta-Alanine + NADH + H+ (R00904, EC 1.2.1.3). Catalysed by aldehyde dehydrogenase (NAD+): CMN_00223.
- 4-Aminobutyraldehyde => 4-Aminobutanoate. 4-Aminobutyraldehyde + NAD+ + H2O <=> 4-Aminobutanoate + NADH + H+ (R02549, EC 1.2.1.3). Catalysed by aldehyde dehydrogenase (NAD+): CMN_00223.
